Organism: Quercus lobata
Source: MapMan bin assignment (PLAZA 5.0)

Genes assigned to this bin (3):
- LOC115960485 (transducin family protein / WD-40 repeat family protein)
- QL01p000253
- QL08p045507

MapMan bin: Protein homeostasis > ubiquitin-proteasome system > N-degron pathways > Pro/N-degron pathway > GID ubiquitination complex > component GID7
Identifier: 19.2.1.3.1.7
Parent bin: Protein homeostasis > ubiquitin-proteasome system > N-degron pathways > Pro/N-degron pathway > GID ubiquitination complex
